Lipid metabolism > fatty acid biosynthesis > citrate shuttle > ATP-dependent citrate lyase heterodimer > alpha chain
Schrenkiella parvula, MapMan bin assignment (PLAZA 5.0)

Identifier: 5.1.1.2.1
Parent bin: Lipid metabolism > fatty acid biosynthesis > citrate shuttle > ATP-dependent citrate lyase heterodimer

Genes assigned to this bin (3):
- Sp1g08040
- Sp1g09370
- Sp2g03900
